Organism: Teredinibacter turnerae T7901. Proteins placed by automatic annotation (unreviewed entries).

Sub-pathway: XMP from IMP
Step 1 of 1: IMP dehydrogenase (EC 1.1.1.205). Genes: guaB (TERTU_2616, C5BLU4)
  IMP + NAD(+) + H2O = XMP + NADH + H(+) [RHEA:11708]

Pathway: XMP biosynthesis via de novo pathway (purine metabolism) in Teredinibacter turnerae T7901.
